One subsystem of EMBL GEMs Thalassotalea crassostreae LPB0090, a genome-scale metabolic model of Thalassotalea crassostreae LPB0090: 3 reactions and 3 genes.
The model file names no subsystems; reactions are grouped by the subsystem or pathway that their identifiers have in BiGG, VMH, KEGG or MetaCyc, so a group may be only a fragment of its pathway.

- ATP + Coenzyme A + Hexadecanoate (n-C16:0) -> AMP + Palmitoyl-CoA (n-C16:0CoA) + Diphosphate in the cytosol. Fatty acid  CoA ligase  hexadecanoate (EC 6.2.1.3), encoded by WP_068544500.1 or WP_068545090.1 or WP_068545376.1.
- ATP + Coenzyme A + Hexadecenoate (n-C16:1) -> AMP + Hexadecenoyl-CoA (n-C16:1CoA) + Diphosphate in the cytosol. Fatty acid  CoA ligase  hexadecenoate, encoded by WP_068544500.1 or WP_068545376.1.
- ATP + Coenzyme A + Octadecenoate (n-C18:1) -> AMP + Octadecenoyl-CoA (n-C18:1CoA) + Diphosphate in the cytosol. Fatty acid  CoA ligase  octadecenoate, encoded by WP_068544500.1 or WP_068545376.1.

Subsystem: Fatty acid activation